Siroheme biosynthesis in Micromonospora halophytica

Class: Porphyrin-containing compound metabolism. Proteins placed by automatic annotation (unreviewed entries).

Sub-pathway: sirohydrochlorin from precorrin-2
Step 1 of 1: precorrin-2 dehydrogenase (EC 1.3.1.76). Genes: GA0070560_12150 (A0A1C5J3Y9)
  precorrin-2 + NAD(+) = sirohydrochlorin + NADH + 2 H(+) [RHEA:15613]
